One subsystem of EMBL GEMs Zunongwangia atlantica 22II14 10F7, a genome-scale metabolic model of Zunongwangia atlantica 22II14 10F7: 105 reactions and 11 genes.
The model file names no subsystems; reactions are grouped by the subsystem or pathway that their identifiers have in BiGG, VMH, KEGG or MetaCyc, so a group may be only a fragment of its pathway.

1. 2-acyl-glycerophospho-glycerol acyltransferase (n-C12:0)
   2-Acyl-sn-glycero-3-phosphoglycerol (n-C12:0) + ATP + Dodecanoate (n-C12:0) → AMP + Phosphatidylglycerol (didodecanoyl, n-C12:0) + Diphosphate  (cytosol)

2. 2-acyl-glycerophospho-glycerol acyltransferase (n-C14:1)
   2-Acyl-sn-glycero-3-phosphoglycerol (n-C14:1) + ATP + Tetradecenoate (n-C14:1) → AMP + Phosphatidylglycerol (ditetradec-7-enoyl, n-C14:1) + Diphosphate  (cytosol)

3. 2-acyl-glycerophospho-glycerol acyltransferase (n-C16:1)
   2-Acyl-sn-glycero-3-phosphoglycerol (n-C16:1) + ATP + Hexadecenoate (n-C16:1) → AMP + Phosphatidylglycerol (dihexadec-9-enoyl, n-C16:1) + Diphosphate  (cytosol)

4. 2-acyl-glycerophospho-glycerol acyltransferase (n-C18:0)
   2-Acyl-sn-glycero-3-phosphoglycerol (n-C18:0) + ATP + Octadecanoate (n-C18:0) → AMP + Phosphatidylglycerol (dioctadecanoyl, n-C18:0) + Diphosphate  (cytosol)

5. 2-acyl-glycerophospho-glycerol acyltransferase (n-C18:1)
   2-Acyl-sn-glycero-3-phosphoglycerol (n-C18:1) + ATP + Octadecenoate (n-C18:1) → AMP + Phosphatidylglycerol (dioctadec-11-enoyl, n-C18:1) + Diphosphate  (cytosol)

6. Glycerophosphodiester phosphodiesterase (Glycerophosphoethanolamine), EC 3.1.4.46
   Sn-Glycero-3-phosphoethanolamine + H2O → Ethanolamine + Glycerol 3-phosphate + H+  (cytosol)
   Genes: WP_084839855.1 or WP_084840466.1 or WP_084841884.1

7. Glycerol-3-phosphate acyltransferase (C12:0), EC 2.3.1.15
   Dodecanoyl-ACP (n-C12:0ACP) + Glycerol 3-phosphate → 1-dodecanoyl-sn-glycerol 3-phosphate + Acyl carrier protein  (cytosol)

8. 1-tetradecanoyl-sn-glycerol 3-phosphate O-acyltransferase (n-C12:0), EC 2.3.1.51
   1-dodecanoyl-sn-glycerol 3-phosphate + Dodecanoyl-ACP (n-C12:0ACP) → Acyl carrier protein + 1,2-didodecanoyl-sn-glycerol 3-phosphate  (cytosol)
   Genes: WP_084842036.1

9. CDP-diacylglycerol synthetase (n-C12:0), EC 2.7.7.41
   CTP + H+ + 1,2-didodecanoyl-sn-glycerol 3-phosphate → CDP-1,2-didodecanoylglycerol + Diphosphate  (cytosol)
   Genes: WP_084841432.1 or WP_084841704.1

10. Phosphatidylglycerol synthase (n-C12:0), EC 2.7.8.5
   CDP-1,2-didodecanoylglycerol + Glycerol 3-phosphate → CMP + H+ + Phosphatidylglycerophosphate (didodecanoyl, n-C12:0)  (cytosol)

11. Phosphatidylserine syntase (n-C12:0), EC 2.7.8.8
   CDP-1,2-didodecanoylglycerol + L-Serine → CMP + H+ + Phosphatidylserine (didodecanoyl, n-C12:0)  (cytosol)

12. Phosphatidylserine decarboxylase (n-C12:0), EC 4.1.1.65
   H+ + Phosphatidylserine (didodecanoyl, n-C12:0) → CO2 + Phosphatidylethanolamine (didodecanoyl, n-C12:0)  (cytosol)
   Genes: WP_084841431.1

13. Glycerol-3-phosphate acyltransferase (C14:0), EC 2.3.1.15
   Glycerol 3-phosphate + Myristoyl-ACP (n-C14:0ACP) → 1-tetradecanoyl-sn-glycerol 3-phosphate + Acyl carrier protein  (cytosol)

14. 1-tetradecanoyl-sn-glycerol 3-phosphate O-acyltransferase (n-C14:0), EC 2.3.1.51
   1-tetradecanoyl-sn-glycerol 3-phosphate + Myristoyl-ACP (n-C14:0ACP) → Acyl carrier protein + 1,2-ditetradecanoyl-sn-glycerol 3-phosphate  (cytosol)
   Genes: WP_084842036.1

15. CDP-diacylglycerol synthetase (n-C14:0), EC 2.7.7.41
   CTP + H+ + 1,2-ditetradecanoyl-sn-glycerol 3-phosphate → CDP-1,2-ditetradecanoylglycerol + Diphosphate  (cytosol)
   Genes: WP_084841432.1 or WP_084841704.1

16. Phosphatidylglycerol synthase (n-C14:0)
   CDP-1,2-ditetradecanoylglycerol + Glycerol 3-phosphate → CMP + H+ + Phosphatidylglycerophosphate (ditetradecanoyl, n-C14:0)  (cytosol)

17. Phosphatidylglycerol phosphate phosphatase (n-C14:0)
   H2O + Phosphatidylglycerophosphate (ditetradecanoyl, n-C14:0) → Phosphatidylglycerol (ditetradecanoyl, n-C14:0) + Phosphate  (cytosol)

18. Phosphatidylserine syntase (n-C14:0)
   CDP-1,2-ditetradecanoylglycerol + L-Serine → CMP + H+ + Phosphatidylserine (ditetradecanoyl, n-C14:0)  (cytosol)

19. Phosphatidylserine decarboxylase (n-C14:0)
   H+ + Phosphatidylserine (ditetradecanoyl, n-C14:0) → CO2 + Phosphatidylethanolamine (ditetradecanoyl, n-C14:0)  (cytosol)
   Genes: WP_084841431.1

20. Glycerol-3-phosphate acyltransferase (C14:1), EC 2.3.1.15
   Glycerol 3-phosphate + Cis-tetradec-7-enoyl-[acyl-carrier protein] (n-C14:1) → 1-tetradec-7-enoyl-sn-glycerol 3-phosphate + Acyl carrier protein  (cytosol)

21. 1-tetradec-7-enoyl-sn-glycerol 3-phosphate O-acyltransferase (n-C14:1), EC 2.3.1.51
   1-tetradec-7-enoyl-sn-glycerol 3-phosphate + Cis-tetradec-7-enoyl-[acyl-carrier protein] (n-C14:1) → Acyl carrier protein + 1,2-ditetradec-7-enoyl-sn-glycerol 3-phosphate  (cytosol)
   Genes: WP_084842036.1

22. CDP-diacylglycerol synthetase (n-C14:1), EC 2.7.7.41
   CTP + H+ + 1,2-ditetradec-7-enoyl-sn-glycerol 3-phosphate → CDP-1,2-ditetradec-7-enoylglycerol + Diphosphate  (cytosol)
   Genes: WP_084841432.1

23. Phosphatidylglycerol synthase (n-C14:1)
   CDP-1,2-ditetradec-7-enoylglycerol + Glycerol 3-phosphate → CMP + H+ + Phosphatidylglycerophosphate (ditetradec-7-enoyl, n-C14:1)  (cytosol)

24. Phosphatidylserine syntase (n-C14:1)
   CDP-1,2-ditetradec-7-enoylglycerol + L-Serine → CMP + H+ + Phosphatidylserine (ditetradec-7-enoyl, n-C14:1)  (cytosol)

25. Phosphatidylserine decarboxylase (n-C14:1)
   H+ + Phosphatidylserine (ditetradec-7-enoyl, n-C14:1) → CO2 + Phosphatidylethanolamine (ditetradec-7-enoyl, n-C14:1)  (cytosol)
   Genes: WP_084841431.1

26. Glycerol-3-phosphate acyltransferase (C16:0), EC 2.3.1.15
   Glycerol 3-phosphate + Palmitoyl-ACP (n-C16:0ACP) → 1-hexadecanoyl-sn-glycerol 3-phosphate + Acyl carrier protein  (cytosol)

27. 1-hexadecanoyl-sn-glycerol 3-phosphate O-acyltransferase (n-C16:0), EC 2.3.1.51
   1-hexadecanoyl-sn-glycerol 3-phosphate + Palmitoyl-ACP (n-C16:0ACP) → Acyl carrier protein + 1,2-dihexadecanoyl-sn-glycerol 3-phosphate  (cytosol)
   Genes: WP_084841899.1 or WP_084842036.1

28. CDP-diacylglycerol synthetase (n-C16:0), EC 2.7.7.41
   CTP + H+ + 1,2-dihexadecanoyl-sn-glycerol 3-phosphate → CDP-1,2-dihexadecanoylglycerol + Diphosphate  (cytosol)
   Genes: WP_084841432.1 or WP_084841704.1

29. Phosphatidylglycerol synthase (n-C16:0), EC 2.7.8.5
   CDP-1,2-dihexadecanoylglycerol + Glycerol 3-phosphate → CMP + H+ + Phosphatidylglycerophosphate (dihexadecanoyl, n-C16:0)  (cytosol)

30. Phosphatidylglycerol phosphate phosphatase (n-C16:0), EC 3.1.3.27
   H2O + Phosphatidylglycerophosphate (dihexadecanoyl, n-C16:0) → Phosphatidylglycerol (dihexadecanoyl, n-C16:0) + Phosphate  (cytosol)

31. Phosphatidylserine syntase (n-C16:0), EC 2.7.8.8
   CDP-1,2-dihexadecanoylglycerol + L-Serine → CMP + H+ + Phosphatidylserine (dihexadecanoyl, n-C16:0)  (cytosol)

32. Phosphatidylserine decarboxylase (n-C16:0), EC 4.1.1.65
   H+ + Phosphatidylserine (dihexadecanoyl, n-C16:0) → CO2 + Phosphatidylethanolamine (dihexadecanoyl, n-C16:0)  (cytosol)
   Genes: WP_084841431.1

33. Glycerol-3-phosphate acyltransferase (C16:1), EC 2.3.1.15
   Glycerol 3-phosphate + Cis-hexadec-9-enoyl-[acyl-carrier protein] (n-C16:1) → 1-hexadec-9-enoyl-sn-glycerol 3-phosphate + Acyl carrier protein  (cytosol)

34. 1-hexadec-7-enoyl-sn-glycerol 3-phosphate O-acyltransferase (n-C16:1), EC 2.3.1.51
   1-hexadec-9-enoyl-sn-glycerol 3-phosphate + Cis-hexadec-9-enoyl-[acyl-carrier protein] (n-C16:1) → Acyl carrier protein + 1,2-dihexadec-9-enoyl-sn-glycerol 3-phosphate  (cytosol)
   Genes: WP_084842036.1

35. CDP-diacylglycerol synthetase (n-C16:1), EC 2.7.7.41
   CTP + H+ + 1,2-dihexadec-9-enoyl-sn-glycerol 3-phosphate → CDP-1,2-dihexadec-9-enoylglycerol + Diphosphate  (cytosol)
   Genes: WP_084841432.1 or WP_084841704.1

36. Phosphatidylglycerol synthase (n-C16:1), EC 2.7.8.5
   CDP-1,2-dihexadec-9-enoylglycerol + Glycerol 3-phosphate → CMP + H+ + Phosphatidylglycerophosphate (dihexadec-9-enoyl, n-C16:1)  (cytosol)

37. Phosphatidylserine syntase (n-C16:1), EC 2.7.8.8
   CDP-1,2-dihexadec-9-enoylglycerol + L-Serine → CMP + H+ + Phosphatidylserine (dihexadec-9-enoyl, n-C16:1)  (cytosol)

38. Phosphatidylserine decarboxylase (n-C16:1), EC 4.1.1.65
   H+ + Phosphatidylserine (dihexadec-9-enoyl, n-C16:1) → CO2 + Phosphatidylethanolamine (dihexadec-9enoyl, n-C16:1)  (cytosol)
   Genes: WP_084841431.1

39. Glycerol-3-phosphate acyltransferase (C18:0), EC 2.3.1.15
   Glycerol 3-phosphate + Octadecanoyl-ACP (n-C18:0ACP) → 1-octadecanoyl-sn-glycerol 3-phosphate + Acyl carrier protein  (cytosol)

40. 1-octadecanoyl-sn-glycerol 3-phosphate O-acyltransferase (n-C18:0), EC 2.3.1.51
   1-octadecanoyl-sn-glycerol 3-phosphate + Octadecanoyl-ACP (n-C18:0ACP) → Acyl carrier protein + 1,2-dioctadecanoyl-sn-glycerol 3-phosphate  (cytosol)
   Genes: WP_084842036.1

41. CDP-diacylglycerol synthetase (n-C18:0), EC 2.7.7.41
   CTP + H+ + 1,2-dioctadecanoyl-sn-glycerol 3-phosphate → CDP-1,2-dioctadecanoylglycerol + Diphosphate  (cytosol)
   Genes: WP_084841432.1 or WP_084841704.1

42. Phosphatidylglycerol synthase (n-C18:0), EC 2.7.8.5
   CDP-1,2-dioctadecanoylglycerol + Glycerol 3-phosphate → CMP + H+ + Phosphatidylglycerophosphate (dioctadecanoyl, n-C18:0)  (cytosol)

43. Phosphatidylserine syntase (n-C18:0), EC 2.7.8.8
   CDP-1,2-dioctadecanoylglycerol + L-Serine → CMP + H+ + Phosphatidylserine (dioctadecanoyl, n-C18:0)  (cytosol)

44. Phosphatidylserine decarboxylase (n-C18:0), EC 4.1.1.65
   H+ + Phosphatidylserine (dioctadecanoyl, n-C18:0) → CO2 + Phosphatidylethanolamine (dioctadecanoyl, n-C18:0)  (cytosol)
   Genes: WP_084841431.1

45. Glycerol-3-phosphate acyltransferase (C18:1), EC 2.3.1.15
   Glycerol 3-phosphate + Cis-octadec-11-enoyl-[acyl-carrier protein] (n-C18:1) → 1-octadec-11-enoyl-sn-glycerol 3-phosphate + Acyl carrier protein  (cytosol)

46. 1-octadec-7-enoyl-sn-glycerol 3-phosphate O-acyltransferase (n-C18:1), EC 2.3.1.51
   1-octadec-11-enoyl-sn-glycerol 3-phosphate + Cis-octadec-11-enoyl-[acyl-carrier protein] (n-C18:1) → Acyl carrier protein + 1,2-dioctadec-11-enoyl-sn-glycerol 3-phosphate  (cytosol)
   Genes: WP_084842036.1

47. CDP-diacylglycerol synthetase (n-C18:1), EC 2.7.7.41
   CTP + H+ + 1,2-dioctadec-11-enoyl-sn-glycerol 3-phosphate → CDP-1,2-dioctadec-11-enoylglycerol + Diphosphate  (cytosol)
   Genes: WP_084841432.1 or WP_084841704.1

48. Phosphatidylglycerol synthase (n-C18:1), EC 2.7.8.5
   CDP-1,2-dioctadec-11-enoylglycerol + Glycerol 3-phosphate → CMP + H+ + Phosphatidylglycerophosphate (dioctadec-11-enoyl, n-C18:1)  (cytosol)

49. Phosphatidylserine syntase (n-C18:1), EC 2.7.8.8
   CDP-1,2-dioctadec-11-enoylglycerol + L-Serine → CMP + H+ + Phosphatidylserine (dioctadec-11-enoyl, n-C18:1)  (cytosol)

50. Phosphatidylserine decarboxylase (n-C18:1), EC 4.1.1.65
   H+ + Phosphatidylserine (dioctadec-11-enoyl, n-C18:1) → CO2 + Phosphatidylethanolamine (dioctadec-11-enoyl, n-C18:1)  (cytosol)
   Genes: WP_084841431.1

51. Glycerol-3-phosphate dehydrogenase (NAD), EC 1.1.1.94
   Glycerol 3-phosphate + NAD+ ⇌ Dihydroxyacetone phosphate + H+ + NADH  (cytosol)
   Genes: WP_084843127.1

52. Glycerophosphodiester phosphodiesterase (Glycerophosphoglycerol), EC 3.1.4.46
   Glycerophosphoglycerol + H2O → Glycerol + Glycerol 3-phosphate + H+  (cytosol)
   Genes: WP_084840466.1 or WP_084841884.1

53. Phosphatidylglycerol phosphate phosphatase (periplasm, n-C14:0), EC 3.1.3.27
   H2O + Phosphatidylglycerophosphate (didodecanoyl, n-C12:0) → Phosphatidylglycerol (didodecanoyl, n-C12:0) + Phosphate  (periplasm)

54. Phospholipase A1 (phosphatidylglycerol, n-C12:0) (periplasm)
   H2O + Phosphatidylglycerol (didodecanoyl, n-C12:0) → 2-Acyl-sn-glycero-3-phosphoglycerol (n-C12:0) + Dodecanoate (n-C12:0) + H+  (periplasm)
   Genes: WP_084842208.1

55. Phospholipase A2 (phosphatidylglycerol, n-C12:0) (periplasm)
   H2O + Phosphatidylglycerol (didodecanoyl, n-C12:0) → 1-Acyl-sn-glycero-3-phosphoglycerol (n-C12:0) + Dodecanoate (n-C12:0) + H+  (periplasm)
   Genes: WP_084842208.1

56. Lysophospholipase L1 (2-acylglycerophosphoglycerol, n-C12:0) (periplasm)
   1-Acyl-sn-glycero-3-phosphoglycerol (n-C12:0) + H2O → Dodecanoate (n-C12:0) + Glycerophosphoglycerol + H+  (periplasm)
   Genes: WP_084841489.1

57. Glycerophosphodiester phosphodiesterase (Glycerophosphoglycerol), EC 3.1.4.46
   Glycerophosphoglycerol + H2O → Glycerol + Glycerol 3-phosphate + H+  (periplasm)

58. Phosphatidylglycerol phosphate phosphatase (periplasm, n-C14:1)
   H2O + Phosphatidylglycerophosphate (ditetradec-7-enoyl, n-C14:1) → Phosphatidylglycerol (ditetradec-7-enoyl, n-C14:1) + Phosphate  (periplasm)

59. Phospholipase A1 (phosphatidylglycerol, n-C14:1) (periplasm)
   H2O + Phosphatidylglycerol (ditetradec-7-enoyl, n-C14:1) → 2-Acyl-sn-glycero-3-phosphoglycerol (n-C14:1) + H+ + Tetradecenoate (n-C14:1)  (periplasm)
   Genes: WP_084842208.1

60. Phospholipase A2 (phosphatidylglycerol, n-C14:1) (periplasm)
   H2O + Phosphatidylglycerol (ditetradec-7-enoyl, n-C14:1) → 1-Acyl-sn-glycero-3-phosphoglycerol (n-C14:1) + H+ + Tetradecenoate (n-C14:1)  (periplasm)
   Genes: WP_084842208.1

61. Lysophospholipase L1 (2-acylglycerophosphoglycerol, n-C14:1) (periplasm)
   1-Acyl-sn-glycero-3-phosphoglycerol (n-C14:1) + H2O → Glycerophosphoglycerol + H+ + Tetradecenoate (n-C14:1)  (periplasm)
   Genes: WP_084841489.1

62. Phosphatidylglycerol phosphate phosphatase (periplasm, n-C16:1), EC 3.1.3.27
   H2O + Phosphatidylglycerophosphate (dihexadec-9-enoyl, n-C16:1) → Phosphatidylglycerol (dihexadec-9-enoyl, n-C16:1) + Phosphate  (periplasm)

63. Phospholipase A1 (phosphatidylglycerol, n-C16:1) (periplasm)
   H2O + Phosphatidylglycerol (dihexadec-9-enoyl, n-C16:1) → 2-Acyl-sn-glycero-3-phosphoglycerol (n-C16:1) + H+ + Hexadecenoate (n-C16:1)  (periplasm)
   Genes: WP_084842208.1

64. Phospholipase A2 (phosphatidylglycerol, n-C16:1) (periplasm)
   H2O + Phosphatidylglycerol (dihexadec-9-enoyl, n-C16:1) → 1-Acyl-sn-glycero-3-phosphoglycerol (n-C16:1) + H+ + Hexadecenoate (n-C16:1)  (periplasm)
   Genes: WP_084842208.1

65. Lysophospholipase L1 (2-acylglycerophosphoglycerol, n-C16:1) (periplasm)
   1-Acyl-sn-glycero-3-phosphoglycerol (n-C16:1) + H2O → Glycerophosphoglycerol + H+ + Hexadecenoate (n-C16:1)  (periplasm)
   Genes: WP_084841489.1

66. Phosphatidylglycerol phosphate phosphatase (periplasm, n-C18:0), EC 3.1.3.27
   H2O + Phosphatidylglycerophosphate (dioctadecanoyl, n-C18:0) → Phosphatidylglycerol (dioctadecanoyl, n-C18:0) + Phosphate  (periplasm)

67. Phospholipase A1 (phosphatidylglycerol, n-C18:0) (periplasm)
   H2O + Phosphatidylglycerol (dioctadecanoyl, n-C18:0) → 2-Acyl-sn-glycero-3-phosphoglycerol (n-C18:0) + H+ + Octadecanoate (n-C18:0)  (periplasm)
   Genes: WP_084842208.1

68. Phospholipase A2 (phosphatidylglycerol, n-C18:0) (periplasm)
   H2O + Phosphatidylglycerol (dioctadecanoyl, n-C18:0) → 1-Acyl-sn-glycero-3-phosphoglycerol (n-C18:0) + H+ + Octadecanoate (n-C18:0)  (periplasm)
   Genes: WP_084842208.1

69. Lysophospholipase L1 (2-acylglycerophosphoglycerol, n-C18:0) (periplasm)
   1-Acyl-sn-glycero-3-phosphoglycerol (n-C18:0) + H2O → Glycerophosphoglycerol + H+ + Octadecanoate (n-C18:0)  (periplasm)
   Genes: WP_084841489.1

70. Phosphatidylglycerol phosphate phosphatase (periplasm, n-C18:1), EC 3.1.3.27
   H2O + Phosphatidylglycerophosphate (dioctadec-11-enoyl, n-C18:1) → Phosphatidylglycerol (dioctadec-11-enoyl, n-C18:1) + Phosphate  (periplasm)

71. Phospholipase A1 (phosphatidylglycerol, n-C18:1) (periplasm)
   H2O + Phosphatidylglycerol (dioctadec-11-enoyl, n-C18:1) → 2-Acyl-sn-glycero-3-phosphoglycerol (n-C18:1) + H+ + Octadecenoate (n-C18:1)  (periplasm)
   Genes: WP_084842208.1

72. Phospholipase A2 (phosphatidylglycerol, n-C18:1) (periplasm)
   H2O + Phosphatidylglycerol (dioctadec-11-enoyl, n-C18:1) → 1-Acyl-sn-glycero-3-phosphoglycerol (n-C18:1) + H+ + Octadecenoate (n-C18:1)  (periplasm)
   Genes: WP_084842208.1

73. Lysophospholipase L1 (2-acylglycerophosphoglycerol, n-C18:1) (periplasm)
   1-Acyl-sn-glycero-3-phosphoglycerol (n-C18:1) + H2O → Glycerophosphoglycerol + H+ + Octadecenoate (n-C18:1)  (periplasm)
   Genes: WP_084841489.1

74. Phospholipase A2 (phosphatidate, n-C12:0) (periplasm), EC 3.1.1.4
   H2O + 1,2-didodecanoyl-sn-glycerol 3-phosphate → 1-dodecanoyl-sn-glycerol 3-phosphate + Dodecanoate (n-C12:0) + H+  (periplasm)
   Genes: WP_084842208.1

75. Lysophospholipase L1 (2-acylglycerophosphotidate, n-C12:0) (periplasm), EC 3.1.1.5
   1-dodecanoyl-sn-glycerol 3-phosphate + H2O → Dodecanoate (n-C12:0) + Glycerol 3-phosphate + H+  (periplasm)
   Genes: WP_084841489.1

76. Phospholipase A2 (phosphatidate, n-C14:0) (periplasm), EC 3.1.1.4
   H2O + 1,2-ditetradecanoyl-sn-glycerol 3-phosphate → 1-tetradecanoyl-sn-glycerol 3-phosphate + H+ + Tetradecanoate (n-C14:0)  (periplasm)
   Genes: WP_084842208.1

77. Lysophospholipase L1 (2-acylglycerophosphotidate, n-C14:0) (periplasm), EC 3.1.1.5
   1-tetradecanoyl-sn-glycerol 3-phosphate + H2O → Glycerol 3-phosphate + H+ + Tetradecanoate (n-C14:0)  (periplasm)
   Genes: WP_084841489.1

78. Phospholipase A2 (phosphatidate, n-C14:1) (periplasm), EC 3.1.1.4
   H2O + 1,2-ditetradec-7-enoyl-sn-glycerol 3-phosphate → 1-tetradec-7-enoyl-sn-glycerol 3-phosphate + H+ + Tetradecenoate (n-C14:1)  (periplasm)
   Genes: WP_084842208.1

79. Lysophospholipase L1 (2-acylglycerophosphotidate, n-C14:1) (periplasm), EC 3.1.1.5
   1-tetradec-7-enoyl-sn-glycerol 3-phosphate + H2O → Glycerol 3-phosphate + H+ + Tetradecenoate (n-C14:1)  (periplasm)
   Genes: WP_084841489.1

80. Phospholipase A2 (phosphatidate, n-C16:0) (periplasm), EC 3.1.1.4
   H2O + 1,2-dihexadecanoyl-sn-glycerol 3-phosphate → 1-hexadecanoyl-sn-glycerol 3-phosphate + H+ + Hexadecanoate (n-C16:0)  (periplasm)
   Genes: WP_084842208.1

81. Lysophospholipase L1 (2-acylglycerophosphotidate, n-C16:0) (periplasm), EC 3.1.1.5
   1-hexadecanoyl-sn-glycerol 3-phosphate + H2O → Glycerol 3-phosphate + H+ + Hexadecanoate (n-C16:0)  (periplasm)
   Genes: WP_084841489.1

82. Phospholipase A2 (phosphatidate, n-C16:1) (periplasm)
   H2O + 1,2-dihexadec-9-enoyl-sn-glycerol 3-phosphate → 1-hexadec-9-enoyl-sn-glycerol 3-phosphate + H+ + Hexadecenoate (n-C16:1)  (periplasm)
   Genes: WP_084842208.1

83. Lysophospholipase L1 (2-acylglycerophosphotidate, n-C16:1) (periplasm)
   1-hexadec-9-enoyl-sn-glycerol 3-phosphate + H2O → Glycerol 3-phosphate + H+ + Hexadecenoate (n-C16:1)  (periplasm)
   Genes: WP_084841489.1

84. Phospholipase A2 (phosphatidate, n-C18:0) (periplasm), EC 3.1.1.4
   H2O + 1,2-dioctadecanoyl-sn-glycerol 3-phosphate → 1-octadecanoyl-sn-glycerol 3-phosphate + H+ + Octadecanoate (n-C18:0)  (periplasm)
   Genes: WP_084842208.1

85. Lysophospholipase L1 (2-acylglycerophosphotidate, n-C18:0) (periplasm), EC 3.1.1.5
   1-octadecanoyl-sn-glycerol 3-phosphate + H2O → Glycerol 3-phosphate + H+ + Octadecanoate (n-C18:0)  (periplasm)
   Genes: WP_084841489.1

86. Phospholipase A2 (phosphatidate, n-C18:1) (periplasm)
   H2O + 1,2-dioctadec-11-enoyl-sn-glycerol 3-phosphate → 1-octadec-11-enoyl-sn-glycerol 3-phosphate + H+ + Octadecenoate (n-C18:1)  (periplasm)
   Genes: WP_084842208.1

87. Lysophospholipase L1 (2-acylglycerophosphotidate, n-C18:1) (periplasm)
   1-octadec-11-enoyl-sn-glycerol 3-phosphate + H2O → Glycerol 3-phosphate + H+ + Octadecenoate (n-C18:1)  (periplasm)
   Genes: WP_084841489.1

88. Phospholipase A2 (phosphatidylethanolamine, n-C12:0) (periplasm)
   H2O + Phosphatidylethanolamine (didodecanoyl, n-C12:0) → 1-Acyl-sn-glycero-3-phosphoethanolamine (n-C12:0) + Dodecanoate (n-C12:0) + H+  (periplasm)
   Genes: WP_084842208.1

89. Lysophospholipase L1 (2-acylglycerophosphoethanolamine, n-C12:0) (periplasm)
   1-Acyl-sn-glycero-3-phosphoethanolamine (n-C12:0) + H2O → Dodecanoate (n-C12:0) + Sn-Glycero-3-phosphoethanolamine + H+  (periplasm)
   Genes: WP_084841489.1

90. Phospholipase A2 (phosphatidylethanolamine, n-C14:0) (periplasm)
   H2O + Phosphatidylethanolamine (ditetradecanoyl, n-C14:0) → 1-Acyl-sn-glycero-3-phosphoethanolamine (n-C14:0) + H+ + Tetradecanoate (n-C14:0)  (periplasm)
   Genes: WP_084842208.1

91. Lysophospholipase L1 (2-acylglycerophosphoethanolamine, n-C14:0) (periplasm)
   1-Acyl-sn-glycero-3-phosphoethanolamine (n-C14:0) + H2O → Sn-Glycero-3-phosphoethanolamine + H+ + Tetradecanoate (n-C14:0)  (periplasm)
   Genes: WP_084841489.1

92. Phospholipase A2 (phosphatidylethanolamine, n-C14:1) (periplasm)
   H2O + Phosphatidylethanolamine (ditetradec-7-enoyl, n-C14:1) → 1-Acyl-sn-glycero-3-phosphoethanolamine (n-C14:1) + H+ + Tetradecenoate (n-C14:1)  (periplasm)
   Genes: WP_084842208.1

93. Lysophospholipase L1 (2-acylglycerophosphoethanolamine, n-C14:1) (periplasm)
   1-Acyl-sn-glycero-3-phosphoethanolamine (n-C14:1) + H2O → Sn-Glycero-3-phosphoethanolamine + H+ + Tetradecenoate (n-C14:1)  (periplasm)
   Genes: WP_084841489.1

94. Phospholipase A2 (phosphatidylethanolamine, n-C16:0) (periplasm)
   H2O + Phosphatidylethanolamine (dihexadecanoyl, n-C16:0) → 1-Acyl-sn-glycero-3-phosphoethanolamine (n-C16:0) + H+ + Hexadecanoate (n-C16:0)  (periplasm)
   Genes: WP_084842208.1

95. Lysophospholipase L1 (2-acylglycerophosphoethanolamine, n-C16:0) (periplasm)
   1-Acyl-sn-glycero-3-phosphoethanolamine (n-C16:0) + H2O → Sn-Glycero-3-phosphoethanolamine + H+ + Hexadecanoate (n-C16:0)  (periplasm)
   Genes: WP_084841489.1

96. Phospholipase A2 (phosphatidylethanolamine, n-C16:1) (periplasm)
   H2O + Phosphatidylethanolamine (dihexadec-9enoyl, n-C16:1) → 1-Acyl-sn-glycero-3-phosphoethanolamine (n-C16:1) + H+ + Hexadecenoate (n-C16:1)  (periplasm)
   Genes: WP_084842208.1

97. Lysophospholipase L1 (2-acylglycerophosphoethanolamine, n-C16:1) (periplasm)
   1-Acyl-sn-glycero-3-phosphoethanolamine (n-C16:1) + H2O → Sn-Glycero-3-phosphoethanolamine + H+ + Hexadecenoate (n-C16:1)  (periplasm)
   Genes: WP_084841489.1

98. Phospholipase A2 (phosphatidylethanolamine, n-C18:0) (periplasm)
   H2O + Phosphatidylethanolamine (dioctadecanoyl, n-C18:0) → 1-Acyl-sn-glycero-3-phosphoethanolamine (n-C18:0) + H+ + Octadecanoate (n-C18:0)  (periplasm)
   Genes: WP_084842208.1

99. Lysophospholipase L1 (2-acylglycerophosphoethanolamine, n-C18:0) (periplasm)
   1-Acyl-sn-glycero-3-phosphoethanolamine (n-C18:0) + H2O → Sn-Glycero-3-phosphoethanolamine + H+ + Octadecanoate (n-C18:0)  (periplasm)
   Genes: WP_084841489.1

100. Phospholipase A2 (phosphatidylethanolamine, n-C18:1) (periplasm)
   H2O + Phosphatidylethanolamine (dioctadec-11-enoyl, n-C18:1) → 1-Acyl-sn-glycero-3-phosphoethanolamine (n-C18:1) + H+ + Octadecenoate (n-C18:1)  (periplasm)
   Genes: WP_084842208.1

101. Lysophospholipase L1 (2-acylglycerophosphoethanolamine, n-C18:1) (periplasm)
   1-Acyl-sn-glycero-3-phosphoethanolamine (n-C18:1) + H2O → Sn-Glycero-3-phosphoethanolamine + H+ + Octadecenoate (n-C18:1)  (periplasm)
   Genes: WP_084841489.1

102. Phospholipase A2 (phosphatidylglycerol, n-C14:0) (periplasm)
   H2O + Phosphatidylglycerol (ditetradecanoyl, n-C14:0) → 1-Acyl-sn-glycero-3-phosphoglycerol (n-C14:0) + H+ + Tetradecanoate (n-C14:0)  (periplasm)
   Genes: WP_084842208.1

103. Lysophospholipase L1 (2-acylglycerophosphoglycerol, n-C14:0) (periplasm)
   1-Acyl-sn-glycero-3-phosphoglycerol (n-C14:0) + H2O → Glycerophosphoglycerol + H+ + Tetradecanoate (n-C14:0)  (periplasm)
   Genes: WP_084841489.1

104. Phospholipase A2 (phosphatidylglycerol, n-C16:0) (periplasm)
   H2O + Phosphatidylglycerol (dihexadecanoyl, n-C16:0) → 1-Acyl-sn-glycero-3-phosphoglycerol (n-C16:0) + H+ + Hexadecanoate (n-C16:0)  (periplasm)
   Genes: WP_084842208.1

105. Lysophospholipase L1 (2-acylglycerophosphoglycerol, n-C16:0) (periplasm)
   1-Acyl-sn-glycero-3-phosphoglycerol (n-C16:0) + H2O → Glycerophosphoglycerol + H+ + Hexadecanoate (n-C16:0)  (periplasm)
   Genes: WP_084841489.1

Genes: WP_084842036.1, WP_084841899.1, WP_084841432.1, WP_084841704.1, WP_084843127.1, WP_084839855.1, WP_084840466.1, WP_084841884.1, WP_084841489.1, WP_084842208.1, WP_084841431.1

Subsystem: Glycerophospholipid metabolism